Amino acid metabolism > biosynthesis > glutamate family > glutamate-derived amino acids > ornithine > N2-acetylornithine:glutamate acetyltransferase
Chlamydomonas reinhardtii, MapMan bin assignment (PLAZA 5.0)

Identifier: 4.1.1.1.1.5
Parent bin: Amino acid metabolism > biosynthesis > glutamate family > glutamate-derived amino acids > ornithine

Genes assigned to this bin (1):
- CHLRE_16g694850v5 (uncharacterized protein)
